Organism: Elaeis guineensis
Source: MapMan bin assignment (PLAZA 5.0)

Genes assigned to this bin (3):
- p5.00_sc00028_p0008
- p5.00_sc00039_p0081
- p5.00_sc00104_p0066

MapMan bin: Lipid metabolism > glycerolipid biosynthesis > phosphatidylcholine > choline homeostasis > choline kinase
Identifier: 5.2.5.5.2
Parent bin: Lipid metabolism > glycerolipid biosynthesis > phosphatidylcholine > choline homeostasis
